Molybdopterin biosynthesis in Nocardioides seonyuensis

Class: Cofactor biosynthesis. Proteins placed by automatic annotation (unreviewed entries).

Member: molybdopterin molybdotransferase (EC 2.10.1.1). Genes: EXE58_11460 (A0A4P7IFQ4)
  adenylyl-molybdopterin + molybdate = Mo-molybdopterin + AMP + H(+) [RHEA:35047]
Member: GTP 3',8-cyclase (EC 4.1.99.22). Genes: moaA (EXE58_18000, A0A4P7III4)
  GTP + AH2 + S-adenosyl-L-methionine = (8S)-3',8-cyclo-7,8-dihydroguanosine 5'-triphosphate + 5'-deoxyadenosine + L-methionine + A + H(+) [RHEA:49576]
Member: cyclic pyranopterin monophosphate synthase (EC 4.6.1.17). Genes: moaC (EXE58_11465, A0A4P7IFG7)
  (8S)-3',8-cyclo-7,8-dihydroguanosine 5'-triphosphate = cyclic pyranopterin phosphate + diphosphate [RHEA:49580]
Other members. Genes: EXE58_11470 (A0A4P7IGX8)
